# Integrated stress response (ISR) signaling pathway - Borreliella valaisiana
KEGG pathway bvt04156
Organism: Borreliella valaisiana (Prokaryotes > Bacteria > Spirochaetota > Borreliella)
Derived from the reference map by orthology, which does not show that the pathway is active here.
Class: Cellular Processes > Cell growth and death

Genes:
- P613_02835: molecular chaperone Hsp90 [K04079]
- P613_01075: tRNA-Met [K14230]
- P613_03135: tRNA-Met [K14230]
- P613_03165: tRNA-Met [K14230]
- P613_01350: heat shock protein Hsp70 [K04043]
- dnaK (P613_02630): molecular chaperone DnaK [K04043]
- groEL (P613_03320): molecular chaperone GroEL [K04077; EC 5.6.1.7]
